One subsystem of EMBL GEMs Ectothiorhodospira marina DSM 241, a genome-scale metabolic model of Ectothiorhodospira marina DSM 241: 6 reactions and 1 gene.
The model file names no subsystems; reactions are grouped by the subsystem or pathway that their identifiers have in BiGG, VMH, KEGG or MetaCyc, so a group may be only a fragment of its pathway.

- 4-Hydroxybenzoate + H+ + NADPH + O2 -> H2O + NADP+ + 3,4-Dihydroxybenzoate in the cytosol. 4 hydroxybenzoate NADPHoxygen oxidoreductase  3 hydroxylating (EC 1.14.13.33), no gene assigned.
- O2 + 3,4-Dihydroxybenzoate -> 2 H+ + Cis,cis-Butadiene-1,2,4-tricarboxylate in the cytosol. Protocatechuate 3 4 dioxygenase (EC 1.13.11.3), no gene assigned.
- H+ + Cis,cis-Butadiene-1,2,4-tricarboxylate -> 4-Carboxymuconolactone in the cytosol. MUCCY kt (EC 5.5.1.2), no gene assigned.
- H+ + 4-Carboxymuconolactone -> CO2 + 5-Oxo-4,5-dihydrofuran-2-acetate in the cytosol. 4CMLCL kt (EC 4.1.1.44), no gene assigned.
- H2O + 5-Oxo-4,5-dihydrofuran-2-acetate -> H+ + 3-Oxoadipate in the cytosol. 3-oxoadipate enol-lactone hydrolase (EC 3.1.1.24), encoded by WP_090252249.1.
- Succinyl-CoA + 3-Oxoadipate -> 3-Oxoadipyl-CoA + Succinate in the cytosol. 3-oxoadipate CoA-transferase (EC 2.8.3.6), no gene assigned.

Subsystem: Aromatic Compounds Degradation, B Ketoadipate pathway